Nitrogen metabolism in Crenotalea thermophila DSM 14807
Subsystem of EMBL GEMs Crenotalea thermophila DSM 14807, a genome-scale metabolic model of Crenotalea thermophila DSM 14807. It holds 9 reactions and 5 genes.
The model file names no subsystems; reactions are grouped by the subsystem or pathway that their identifiers have in BiGG, VMH, KEGG or MetaCyc, so a group may be only a fragment of its pathway.

1. Agmatine deaminase, EC 3.5.3.12
   Agmatine + H2O -> H+ + Ammonium + N-Carbamoylputrescine  (cytosol)
   Genes: WP_092459853.1

2. N-carbamoylputrescine amidohydrolase
   2 H+ + 2 H2O + N-Carbamoylputrescine -> Bicarbonate + Ammonium + Putrescine  (cytosol)
   Genes: WP_092459851.1

3. Allantoinase, EC 3.5.2.5
   Allantoin + H2O -> Allantoate + H+  (cytosol)
   Genes: WP_092457509.1 or WP_092460977.1

4. GLYCL 2, EC 2.1.2.10
   CO2 + 5,10-Methylenetetrahydrofolate + NADH + Ammonium -> Glycine + NAD+ + 5,6,7,8-Tetrahydrofolate  (cytosol)
   Genes: WP_092458684.1

5. Nitrate reductase (Ubiquinol-8)
   Ubiquinol-8 [cytosol] + Nitrate [periplasm] -> Ubiquinone-8 [cytosol] + H2O [periplasm] + Nitrite [periplasm]

6. Nitrite Reductase (Ubiquinole-8, periplasm)
   3 Ubiquinol-8 [cytosol] + 2 H+ [periplasm] + Nitrite [periplasm] -> 3 Ubiquinone-8 [cytosol] + 2 H2O [periplasm] + Ammonium [periplasm]

7. Nitrite Reductase (Menaquinole-8, periplasm)
   3 Menaquinol 8 [cytosol] + 2 H+ [periplasm] + Nitrite [periplasm] -> 3 Menaquinone 8 [cytosol] + 2 H2O [periplasm] + Ammonium [periplasm]

8. Nitrate reductase (Menaquinol-8) (periplasm), EC 1.7.99.4
   Menaquinol 8 [cytosol] + Nitrate [periplasm] -> Menaquinone 8 [cytosol] + H2O [periplasm] + Nitrite [periplasm]

9. Ureidoglycolate hydrolase, EC 3.5.3.19
   2 H+ + H2O + (-)-Ureidoglycolate -> CO2 + Glyoxylate + 2 Ammonium  (cytosol)